Fe-Mo cofactor biosynthesis in Corynebacterium poyangense

Class: Cofactor biosynthesis. Proteins placed by automatic annotation (unreviewed entries).

Other members. Genes: GP475_01190 (A0A7H0SLH0)
